Organism: Lachnellula hyalina. Proteins placed by automatic annotation (unreviewed entries).

Member: enoyl-CoA hydratase 2 (EC 4.2.1.119); (3R)-hydroxyacyl-CoA dehydrogenase (EC 1.1.1.n12). Genes: fox-2 (LHYA1_G004399, A0A8H8U0B5)
  a (3R)-3-hydroxyacyl-CoA = a (2E)-enoyl-CoA + H2O [RHEA:26526]
  a (3R)-3-hydroxyacyl-CoA + NAD(+) = a 3-oxoacyl-CoA + NADH + H(+) [RHEA:32711]
Other members. Genes: Ech1 (LHYA1_G005930, A0A8H8QYP7)

Pathway: fatty acid beta-oxidation (lipid metabolism) in Lachnellula hyalina.
